Organism: Eragrostis curvula
Source: MapMan bin assignment (PLAZA 5.0)

Genes assigned to this bin (4):
EJB05_21009, EJB05_21010, EJB05_22516, EJB05_39125

MapMan bin: Enzyme classification > EC_1 oxidoreductases > EC_1.4 oxidoreductase acting on CH-NH2 group of donor
Identifier: 50.1.4
Parent bin: Enzyme classification > EC_1 oxidoreductases
